Protein translocation > mitochondrion > inner mitochondrion membrane presequence-dependent insertion system
Pisum sativum, MapMan bin assignment (PLAZA 5.0)

Identifier: 23.2.5
Parent bin: Protein translocation > mitochondrion
Child terms with annotated genes: Protein translocation > mitochondrion > inner mitochondrion membrane presequence-dependent insertion system > membrane insertase (Oxa1) (3)

Protein translocation > mitochondrion > inner mitochondrion membrane presequence-dependent insertion system > membrane insertase (Oxa1) (3):
Psat7g111880, Psat4g003840, Psat7g112000
